Glycolysis / Gluconeogenesis in Corynebacterium deserti GIMN1 010
Subsystem of EMBL GEMs Corynebacterium deserti GIMN1 010, a genome-scale metabolic model of Corynebacterium deserti GIMN1 010. It holds 22 reactions and 28 genes.
The model file names no subsystems; reactions are grouped by the subsystem or pathway that their identifiers have in BiGG, VMH, KEGG or MetaCyc, so a group may be only a fragment of its pathway.

- Ethanol + NADP+ <-> Acetaldehyde + H+ + NADPH in the cytosol. Alcohol dehydrogenase (ethanol, NADP) (EC 1.1.1.1, 1.1.1.184, 1.1.1.2), encoded by WP_053543799.1 or WP_053543992.1.
- D-Glycerate 2-phosphate <-> H2O + Phosphoenolpyruvate in the cytosol. Enolase (EC 4.2.1.11), encoded by WP_053544480.1.
- ADP + H+ + Phosphoenolpyruvate -> ATP + Pyruvate in the cytosol. Pyruvate kinase (EC 2.7.1.40), encoded by WP_053545228.1 or WP_053545853.1.
- L-Lactate + NAD+ <-> H+ + NADH + Pyruvate in the cytosol. L-lactate dehydrogenase (EC 1.1.1.27), encoded by WP_053545854.1.
- CoA + NAD+ + Pyruvate -> Acetyl-CoA + CO2 + NADH in the cytosol. Pyruvate dehydrogenase (EC 2.3.1.12), encoded by WP_053544025.1 and WP_053545325.1 and WP_053545353.1.
- D-Glucose 1-phosphate + H2O -> D-Glucose + Phosphate in the periplasm. Glucose-1-phosphatase (EC 3.1.3.10), no gene assigned.
- GTP + Oxaloacetate -> CO2 + GDP + Phosphoenolpyruvate in the cytosol. PEPCK re (EC 4.1.1.32), encoded by WP_053545804.1.
- D-Glycerate 2-phosphate <-> 3-Phospho-D-glycerate in the cytosol. Phosphoglycerate mutase (EC 5.4.2.12), encoded by WP_053544055.1 or WP_053545346.1 or WP_053545866.1.
- 3-Phospho-D-glycerate + ATP <-> 3-Phospho-D-glyceroyl phosphate + ADP in the cytosol. Phosphoglycerate kinase (EC 2.7.2.3), encoded by WP_053544990.1.
- Glyceraldehyde 3-phosphate + NAD+ + Phosphate <-> 3-Phospho-D-glyceroyl phosphate + H+ + NADH in the cytosol. Glyceraldehyde-3-phosphate dehydrogenase (EC 1.2.1.59), encoded by WP_053544458.1 or WP_053544991.1.
- D-Fructose 1,6-bisphosphate <-> Dihydroxyacetone phosphate + Glyceraldehyde 3-phosphate in the cytosol. Fructose-bisphosphate aldolase (EC 4.1.2.13), encoded by WP_053545730.1.
- Dihydroxyacetone phosphate <-> Glyceraldehyde 3-phosphate in the cytosol. Triose-phosphate isomerase (EC 5.3.1.1), encoded by WP_053544989.1.
- D-Fructose 1,6-bisphosphate + H2O -> D-Fructose 6-phosphate + Phosphate in the cytosol. Fructose-bisphosphatase (EC 3.1.3.11), encoded by WP_053544356.1 or WP_053544504.1.
- ATP + D-Fructose 6-phosphate -> ADP + D-Fructose 1,6-bisphosphate + H+ in the cytosol. Phosphofructokinase (EC 2.7.1.11), encoded by WP_053545107.1.
- D-Glucose 6-phosphate <-> D-Fructose 6-phosphate in the cytosol. Glucose-6-phosphate isomerase (EC 5.3.1.9), encoded by WP_053544402.1.
- D-Glucose 6-phosphate + H2O -> D-Glucose + Phosphate in the cytosol. Glucose-6-phosphate phosphatase (EC 3.1.3.9), encoded by WP_053544441.1 or WP_053545638.1.
- ATP + D-Glucose -> ADP + D-Glucose 6-phosphate + H+ in the cytosol. Hexokinase (D-glucose:ATP) (EC 2.7.1.2), encoded by WP_053545309.1.
- Glycogen -> Branching glycogen in the cytosol. 1,4-alpha-glucan branching enzyme (glycogen -> bglycogen) (EC 2.4.1.18), encoded by WP_053544670.1.
- Branching glycogen + Phosphate -> D-Glucose 1-phosphate in the cytosol. Glycogen phosphorylase (EC 2.4.1.1), encoded by WP_053544725.1.
- ATP + D-Glucose 1-phosphate + H+ -> ADPglucose + Diphosphate in the cytosol. Glucose-1-phosphate adenylyltransferase (EC 2.7.7.27), encoded by WP_053544583.1.
- ADPglucose -> ADP + Glycogen + H+ in the cytosol. Glycogen synthase (ADPGlc) (EC 2.4.1.21), no gene assigned.
- Glycogen + Phosphate -> D-Glucose 1-phosphate in the cytosol. Glycogen phosphorylase, encoded by WP_053544670.1 or WP_053544725.1.